Organism: Beta vulgaris subsp. vulgaris
Source: MapMan bin assignment (MapMan store resource 534)

Genes assigned to this bin (2):
- bv2_027570_tsdo
- bv_023220_fguk

MapMan bin: RNA processing > RNA homeostasis > NMD Nonsense-Mediated Decay > co-effector protein (UPF2)
Identifier: 16.4.6.4
Parent bin: RNA processing > RNA homeostasis > NMD Nonsense-Mediated Decay
